Siroheme biosynthesis in Saccharococcus thermophilus

Class: Porphyrin-containing compound metabolism. Proteins placed by automatic annotation (unreviewed entries).

Sub-pathway: sirohydrochlorin from precorrin-2
Step 1 of 1: precorrin-2 dehydrogenase (EC 1.3.1.76). Genes: BDD39_002999 (A0A846MLG0)
  precorrin-2 + NAD(+) = sirohydrochlorin + NADH + 2 H(+) [RHEA:15613]
